A KEGG organism pathway
Organism: Roseivivax marinus (Prokaryotes > Bacteria > Alphaproteobacteria > Roseivivax)
Projected from a reference pathway through KEGG orthologs, so not all of it need apply to this organism.

[Reaction sequence 1]
1) D-Fructose 6-phosphate => D-Glucosamine 6-phosphate. L-Glutamine + D-Fructose 6-phosphate <=> L-Glutamate + D-Glucosamine 6-phosphate (R00768, EC 2.6.1.16). Catalysed by glutamine---fructose-6-phosphate transaminase (isomerizing): glmS (LVO79_04055), glmS (LVO79_20775).
2) D-Glucosamine 6-phosphate <=> alpha-D-Glucosamine 1-phosphate. alpha-D-Glucosamine 1-phosphate <=> D-Glucosamine 6-phosphate (R02060, EC 5.4.2.10). Catalysed by phosphoglucosamine mutase: glmM (LVO79_08830).
3) alpha-D-Glucosamine 1-phosphate => N-Acetyl-alpha-D-glucosamine 1-phosphate. Acetyl-CoA + alpha-D-Glucosamine 1-phosphate <=> CoA + N-Acetyl-alpha-D-glucosamine 1-phosphate (R05332, EC 2.3.1.157). Catalysed by bifunctional UDP-N-acetylglucosamine pyrophosphorylase / glucosamine-1-phosphate N-acetyltransferase: glmU (LVO79_04060).
4) N-Acetyl-alpha-D-glucosamine 1-phosphate => UDP-N-acetyl-alpha-D-glucosamine. UTP + N-Acetyl-alpha-D-glucosamine 1-phosphate <=> Diphosphate + UDP-N-acetyl-alpha-D-glucosamine (R00416, EC 2.7.7.23). Catalysed by bifunctional UDP-N-acetylglucosamine pyrophosphorylase / glucosamine-1-phosphate N-acetyltransferase: glmU.
5) UDP-N-acetyl-alpha-D-glucosamine => UDP-N-acetyl-3-(1-carboxyvinyl)-D-glucosamine. Phosphoenolpyruvate + UDP-N-acetyl-alpha-D-glucosamine <=> UDP-N-acetyl-3-(1-carboxyvinyl)-D-glucosamine + Orthophosphate (R00660, EC 2.5.1.7). Catalysed by UDP-N-acetylglucosamine 1-carboxyvinyltransferase: murA (LVO79_03000).
6) UDP-N-acetyl-3-(1-carboxyvinyl)-D-glucosamine => UDP-N-acetylmuramate. UDP-N-acetylmuramate + NAD+ <=> UDP-N-acetyl-3-(1-carboxyvinyl)-D-glucosamine + NADH + H+ (R03191, EC 1.3.1.98). Catalysed by UDP-N-acetylmuramate dehydrogenase: murB (LVO79_05790), murB (LVO79_11970). Alternatively: UDP-N-acetylmuramate + NADP+ <=> UDP-N-acetyl-3-(1-carboxyvinyl)-D-glucosamine + NADPH + H+ (R03192, EC 1.3.1.98). Catalysed by UDP-N-acetylmuramate dehydrogenase: murB.

[Reaction sequence 2]
1) alpha-D-Glucose => alpha-D-Glucose 6-phosphate. ATP + alpha-D-Glucose <=> ADP + alpha-D-Glucose 6-phosphate (R01786, EC 2.7.1.2). Catalysed by glucokinase: LVO79_07715.
2) alpha-D-Glucose 6-phosphate <=> D-Glucose 1-phosphate. D-Glucose 1-phosphate <=> alpha-D-Glucose 6-phosphate (R00959, EC 5.4.2.2). Catalysed by phosphoglucomutase: LVO79_08215.
3) D-Glucose 1-phosphate <=> UDP-glucose. UTP + D-Glucose 1-phosphate <=> Diphosphate + UDP-glucose (R00289, EC 2.7.7.9). Catalysed by UTP--glucose-1-phosphate uridylyltransferase: LVO79_08170, galU (LVO79_14710).

[Reaction sequence 3]
1) D-Fructose 6-phosphate <=> D-Mannose 6-phosphate. D-Mannose 6-phosphate <=> D-Fructose 6-phosphate (R00772, EC 5.3.1.8). Catalysed by mannose-1-phosphate guanylyltransferase / mannose-6-phosphate isomerase: LVO79_09310, LVO79_18280.
2) D-Mannose 6-phosphate <=> D-Mannose 1-phosphate (R01818, EC 5.4.2.8). Catalysed by phosphomannomutase: LVO79_18305.
3) D-Mannose 1-phosphate <=> GDP-mannose. GTP + D-Mannose 1-phosphate <=> Diphosphate + GDP-mannose (R00885, EC 2.7.7.13). Catalysed by mannose-1-phosphate guanylyltransferase / mannose-6-phosphate isomerase: LVO79_09310, LVO79_18280.

[Reaction sequence 4]
1) UDP-glucose => UDP-glucuronate. UDP-glucose + H2O + 2 NAD+ <=> UDP-glucuronate + 2 NADH + 2 H+ (R00286, EC 1.1.1.22). Catalysed by UDPglucose 6-dehydrogenase: LVO79_17235.
2) UDP-glucuronate <=> UDP-D-galacturonate (R01385, EC 5.1.3.6). Catalysed by UDP-glucuronate 4-epimerase: LVO79_00515.

[Reaction sequence 5 (genes listed for only part of it)]
1) 1,6-Anhydro-N-acetyl-beta-muramate => N-Acetylmuramic acid 6-phosphate. ATP + 1,6-Anhydro-N-acetyl-beta-muramate + H2O <=> ADP + N-Acetylmuramic acid 6-phosphate (R12755, EC 2.7.1.170). Catalysed by anhydro-N-acetylmuramic acid kinase: LVO79_04040.
2) N-Acetylmuramic acid 6-phosphate => N-Acetylmuramate. Reaction R11785. No gene is listed for this step.
3) N-Acetylmuramate => N-Acetylmuramic acid alpha-1-phosphate. N-Acetylmuramate + ATP <=> N-Acetylmuramic acid alpha-1-phosphate + ADP (R11024, EC 2.7.1.221). Catalysed by N-acetylmuramate 1-kinase: LVO79_16590.
4) N-Acetylmuramic acid alpha-1-phosphate => UDP-N-acetylmuramate. N-Acetylmuramic acid alpha-1-phosphate + UTP <=> UDP-N-acetylmuramate + Diphosphate (R11025, EC 2.7.7.99). Catalysed by N-acetyl-alpha-D-muramate 1-phosphate uridylyltransferase: LVO79_16585.

[Further reactions]
* UDP-glucose <=> UDP-alpha-D-galactose (R00291, EC 5.1.3.2). Catalysed by UDP-glucose 4-epimerase: galE (LVO79_14715), galE (LVO79_16560).
* N-Acetyl-D-glucosamine 6-phosphate => D-Glucosamine 6-phosphate. N-Acetyl-D-glucosamine 6-phosphate + H2O <=> D-Glucosamine 6-phosphate + Acetate (R02059, EC 3.5.1.25). Catalysed by N-acetylglucosamine-6-phosphate deacetylase: nagA (LVO79_02195).
* N-Acetyl-D-glucosamine => N-Acetyl-alpha-D-glucosamine 1-phosphate. N-Acetyl-D-glucosamine + ATP <=> N-Acetyl-alpha-D-glucosamine 1-phosphate + ADP (R08968, EC 2.7.1.162, 2.7.1.-). Catalysed by N-acetylmuramate 1-kinase: LVO79_16590.
* D-Glucosamine => D-Glucosamine 6-phosphate. ATP + D-Glucosamine <=> ADP + D-Glucosamine 6-phosphate (R01961, EC 2.7.1.8). Catalysed by glucosamine kinase: LVO79_02190.
* Chitobiose => N-Acetyl-D-glucosamine. Chitobiose + H2O <=> 2 N-Acetyl-D-glucosamine (R00022, EC 3.2.1.52). Catalysed by beta-N-acetylhexosaminidase: LVO79_08340.
* alpha-D-Glucose 6-phosphate <=> beta-D-Fructose 6-phosphate (R02740, EC 5.3.1.9). Catalysed by glucose-6-phosphate isomerase: pgi (LVO79_10805).
* alpha-D-Glucose 6-phosphate <=> D-Fructose 6-phosphate (R13199, EC 5.3.1.9). Catalysed by glucose-6-phosphate isomerase: pgi.
* D-Glucose 1-phosphate <=> ADP-glucose. ATP + D-Glucose 1-phosphate <=> Diphosphate + ADP-glucose (R00948, EC 2.7.7.27). Catalysed by glucose-1-phosphate adenylyltransferase: glgC (LVO79_08195).
* D-Glucose 1-phosphate <=> CDP-glucose. CTP + D-Glucose 1-phosphate <=> Diphosphate + CDP-glucose (R00956, EC 2.7.7.33). Catalysed by glucose-1-phosphate cytidylyltransferase: rfbF (LVO79_09360).
* D-Glucose 1-phosphate => dTDP-glucose. dTTP + D-Glucose 1-phosphate <=> Diphosphate + dTDP-glucose (R02328, EC 2.7.7.24). Catalysed by glucose-1-phosphate thymidylyltransferase: rfbA (LVO79_17250).
* UDP-glucose => UDP-6-sulfoquinovose. UDP-glucose + Sulfite <=> UDP-6-sulfoquinovose + H2O (R05775, EC 3.13.1.1). Catalysed by UDP-sulfoquinovose synthase: LVO79_11155.
* D-Mannose => D-Mannose 6-phosphate. Protein N(pi)-phospho-L-histidine + D-Mannose <=> Protein histidine + D-Mannose 6-phosphate (R02630, EC 2.7.1.191). Catalysed by mannose PTS system EIIA component: LVO79_13350.
* GDP-mannose => GDP-D-mannuronate. GDP-mannose + H2O + 2 NAD+ <=> GDP-D-mannuronate + 2 NADH + 2 H+ (R00880, EC 1.1.1.132). Catalysed by GDP-mannose 6-dehydrogenase: LVO79_06000.
* D-Fructose => D-Fructose 6-phosphate. ATP + D-Fructose <=> ADP + D-Fructose 6-phosphate (R00760, EC 2.7.1.4). Catalysed by fructokinase: LVO79_00800.

Name of this pathway: Amino sugar and nucleotide sugar metabolism - Roseivivax marinus
KEGG pathway rmh00520
Class: Metabolism > Glycan biosynthesis and metabolism

[Modules complete in this genome]
* UDP-Glc biosynthesis, Glc => UDP-Glc (M00549)
* UDP-GlcNAc biosynthesis, prokaryotes, Fru-6P => UDP-GlcNAc (M00909)
* UDP-MurNAc biosynthesis, Fru-6P => UDP-MurNAc (M00995)
* UDP-GlcA/GalA biosynthesis, UDP-Glc => UDP-GlcA => UDP-GalA (M00999)
* GDP-Man biosynthesis, Fru-6P => GDP-Man (M01000)
